Organism: Saccharum spontaneum
Source: WildsugarcaneCyc enzyme list, placed on PMN pathways by enzyme name (computationally predicted pathway/genome database)

Reaction steps:
1. 2'-deoxyadenosine + ATP => H+ + dAMP + ADP (EC 2.7.1.74, 2.7.1.76, 2.7.1.145)
   enzyme: 2'-deoxyadenosine kinase, encoded by SSPON.03G0005150-1A, SSPON.03G0005150-1P, SSPON.03G0005150-2B, SSPON.02G0021280-1A, SSPON.01G0010210-2B, SSPON.03G0005150-3C, SSPON.03G0039680-1C, SSPON.01G0010210-1P, SSPON.01G0010210-3C, SSPON.01G0010210-1A
2. ATP + dAMP => ADP + dADP (EC 2.7.4.13, 2.7.4.11)
   no enzyme is linked to this step in the database
3. ATP + dADP => ADP + dATP (EC 2.7.4.6)
   no enzyme is linked to this step in the database
4. 2'-deoxyguanosine + ATP => H+ + dGMP + ADP (EC 2.7.1.74, 2.7.1.113, 2.7.1.145)
   enzyme: 2'-deoxyguanosine kinase, encoded by SSPON.03G0005150-1A, SSPON.03G0005150-1P, SSPON.03G0005150-2B, SSPON.02G0021280-1A, SSPON.01G0010210-2B, SSPON.03G0005150-3C, SSPON.03G0039680-1C, SSPON.01G0010210-1P, SSPON.01G0010210-3C, SSPON.01G0010210-1A
5. ATP + dGMP <=> ADP + dGDP (EC 2.7.4.13, 2.7.4.12)
   no enzyme is linked to this step in the database
6. ATP + dGDP => ADP + dGTP (EC 2.7.4.6)
   no enzyme is linked to this step in the database

Genes (10): SSPON.03G0005150-1A, SSPON.03G0005150-1P, SSPON.03G0005150-2B, SSPON.02G0021280-1A, SSPON.01G0010210-2B, SSPON.03G0005150-3C, SSPON.03G0039680-1C, SSPON.01G0010210-1P, SSPON.01G0010210-3C, SSPON.01G0010210-1A

Pathway name: purine deoxyribonucleosides salvage

Identifier: PWY-7224
Pathway class: Metabolic Clusters; Purine Nucleotide Salvage
Evidence in the reference record: experimental

Summary (from the reference record of this pathway):
General Background Deoxyribonucleotides are synthesised de novo at the diphosphate level through reduction of the 2’-hydroxyl group of the corresponding ribonucleotides (see adenosine deoxyribonucleotides de novo biosynthesis II and guanosine deoxyribonucleotides de novo biosynthesis II). This reduction is mediated by the key enzyme ribonucleoside-diphosphate reductase. The de novo synthesis of ribonucleotides is very expensive, and organisms have adapted to salvage potential precursors from their environment. Since nucleotides can not be imported into the cell due to the negative charge of the phosphate groups, salvage is limited to free bases and nucleosides. Salvage is very important for many types of organisms and cells. It has been shown that in quiescent or terminally differentiated mammalian cells, resting in the G0 phase, ribonucleotide reductase is not produced due to a block during transcription and the cells rely on salvage for deoxyribonucleotides for DNA repair [PMID 3044582, 1696835]. Similarly, the salvage pathway is the sole provider of deoxyribonucleotides to be used in DNA repair or mitochondrial DNA replication in G1 cells. The deoxyribonucleosides enter through the cell membrane by facilitated diffusion via a low affinity, high capacity, non-concentrative nucleoside carrier protein with a wide specificity, possessed by almost all animal cells [PMID 3048401]. The next step in the salvage pathway is the phosphorylation of the nucleosides to monophosphates. Once phosphorylation occurs, the nucleotides are trapped intracellularly due to their negative charge. About This Pathway The salvage of purine deoxynucleosides to deoxynucleotides is common, but not universal. For example, the yeast Saccharomyces cerevisiae does not have the enzymes that phosphorylate purine deoxynucleosides to deoxynucleoside monophopsphates, and thus is not able to utilize this salvage pathway. Mammalian cells contain four principal nucleoside kinase salvage enzymes, namely deoxycytidine kinase (DCK, EC 2.7.1.74), thymidine kinases 1 and 2 (TK1 and TK2, EC 2.7.1.21), and deoxyguanosine kinase (DGUOK, EC 2.7.1.113). In addition, adenosine kinase (ADK, EC 2.7.1.20) should also be considered a deoxyribonucleoside salvage enzyme, because it is can phosphorylate 2'-deoxyadenosine, although with much lower efficiency that the other enzymes [PMID 7494863]. The phosphorylation of purine deoxyribonucleosides in mammalian cells is mediated predominantly by two of these enzymes, the cytosolic deoxycytidine kinase (DCK) and the mitochondrial deoxyguanosine kinase (DGUOK). The mitochondrial deoxyguanosine kinase is responsible for phosphorylation of purine deoxyribonucleosides in the mitochondrial matrix. It phosphorylate 2'-deoxyguanosine and 2'-deoxyinosine with high affinity (Km < 25 μM) and 2'-deoxyadenosine with lower affinity (Km > 60 μM) [PMID 6295492]. Despite of its name, deoxycytidine kinase catalyzes the phosphorylation of not only 2'-deoxycytidine but also 2'-deoxyadenosine and 2'-deoxyguanosine [PMID 3030413, 7494863]. The enzyme can utilize either ATP or UTP as phosphoryl donors, and based on comparison of in vitro kinetic data of cytarabine phosphorylation by both compounds it has been suggested that UTP is the in vivo relevant donor [PMID 2021937, 1406603]. While there do not appear to exist dedicated enzymes that catalyze the phosphorylation of deoxyribonucleoside 5'-monophosphates to the diphosphate form, the enzymes that catalyze the phosphorylation of ribonucleoside monophosphates, namely adenylate kinase (EC 2.7.4.3) and guanylate kinase (EC 2.7.4.8), appear to also catalyze the reaction with the deoxynucleotides in all species studied so far [PMID 11008000]. Once the diphosphate forms are generated, they are phosphorylated to the triphosphate forms by the broad-substrate range nucleoside-diphosphate kinase (EC 2.7.4.6) [PMID 1659321, 12009894].
